Porphyrin metabolism - Sporomusa ovata
KEGG pathway sova00860
Organism: Sporomusa ovata (Prokaryotes > Bacteria > other Bacillota > Sporomusa)
Genes are placed on KEGG's reference pathway by orthology. The organism may not use every step.
Only part of this genome's gene assignments is listed here.
Class: Metabolism > Metabolism of cofactors and vitamins

Heme biosynthesis, archaea, siroheme => heme (module M00847, complete in this genome)
1. Siroheme => 12,18-Didecarboxysiroheme. Siroheme <=> 12,18-Didecarboxysiroheme + 2 CO2 (R12000, EC 4.1.1.111). Catalysed by siroheme decarboxylase: SOV_14070, SOV_14080.
2. 12,18-Didecarboxysiroheme <=> Fe-coproporphyrin III (R12001). Catalysed by Fe-coproporphyrin III synthase: albA_4 (SOV_42070).
3. Fe-coproporphyrin III => Heme. Fe-coproporphyrin III + 2 S-Adenosyl-L-methionine <=> Heme + 2 CO2 + 2 5'-Deoxyadenosine + 2 L-Methionine (R12002, EC 1.3.98.6). Catalysed by AdoMet-dependent heme synthase: albA_1 (SOV_05810), albA_3 (SOV_15510).

Cobalamin biosynthesis, anaerobic, uroporphyrinogen III => sirohydrochlorin => cobyrinate a,c-diamide (module M00924, partly present)
1. Uroporphyrinogen III => Precorrin 2. 2 S-Adenosyl-L-methionine + Uroporphyrinogen III <=> 2 S-Adenosyl-L-homocysteine + Precorrin 2 (R03194, EC 2.1.1.107). Catalysed by uroporphyrinogen III methyltransferase / synthase: nasF (SOV_45920).
2. Precorrin 2 => Sirohydrochlorin. Precorrin 2 + NAD+ <=> Sirohydrochlorin + NADH + H+ (R03947, EC 1.3.1.76). Catalysed by precorrin-2 dehydrogenase: sirC (SOV_45950).
3. Sirohydrochlorin => Cobalt-sirohydrochlorin. Sirohydrochlorin + Cobalt ion <=> Cobalt-sirohydrochlorin + 2 H+ (R05807, EC 4.99.1.3). Catalysed by sirohydrochlorin cobaltochelatase: cbiK_1 (SOV_25320), cbiK_2 (SOV_25430), cbiK_4 (SOV_26200).
4. Cobalt-sirohydrochlorin => Cobalt-factor III. Cobalt-sirohydrochlorin + S-Adenosyl-L-methionine <=> Cobalt-factor III + S-Adenosyl-L-homocysteine (R05808, EC 2.1.1.151). Catalysed by precorrin-2/cobalt-factor-2 C20-methyltransferase: cbiL (SOV_48120).
5. Cobalt-factor III => Cobalt-precorrin 4. S-Adenosyl-L-methionine + Cobalt-factor III + Reduced acceptor <=> S-Adenosyl-L-homocysteine + Cobalt-precorrin 4 + Acceptor (R11580, EC 2.1.1.272). Catalysed by precorrin-3B C17-methyltransferase / cobalt-factor III methyltransferase: cbiH (SOV_16330).
6. Cobalt-precorrin 4 => Cobalt-precorrin 5A. Cobalt-precorrin 4 + S-Adenosyl-L-methionine <=> Cobalt-precorrin 5A + S-Adenosyl-L-homocysteine (R05810, EC 2.1.1.271). Catalysed by precorrin-4/cobalt-precorrin-4 C11-methyltransferase: cbiF (SOV_16310).
7. Cobalt-precorrin 5A => Cobalt-precorrin 5B. Cobalt-precorrin 5A + H2O <=> Cobalt-precorrin 5B + Acetaldehyde (R07772, EC 3.7.1.12). Catalysed by cobalt-precorrin 5A hydrolase: SOV_16320.
8. Cobalt-precorrin 5B => Cobalt-precorrin 6. Cobalt-precorrin 5B + S-Adenosyl-L-methionine <=> Cobalt-precorrin 6 + S-Adenosyl-L-homocysteine (R07773, EC 2.1.1.195). Catalysed by cobalt-precorrin-5B (C1)-methyltransferase: SOV_16280.
9. Cobalt-precorrin 6 => Cobalt-dihydro-precorrin 6. Cobalt-precorrin 6 + NADH + H+ <=> Cobalt-dihydro-precorrin 6 + NAD+ (R05812, EC 1.3.1.106). Catalysed by precorrin-6A/cobalt-precorrin-6A reductase: cobK (SOV_16340).
10. Cobalt-dihydro-precorrin 6 => Cobalt-precorrin 7. Reaction R07774.
11. Cobalt-precorrin 7 => Cobalt-precorrin 8. Cobalt-precorrin 7 + S-Adenosyl-L-methionine <=> Cobalt-precorrin 8 + S-Adenosyl-L-homocysteine (R07775, EC 2.1.1.289). Catalysed by cobalt-precorrin-7 (C5)-methyltransferase: cbiE (SOV_16290).
12. Cobalt-precorrin 8 <=> Cobyrinate (R05814, EC 5.4.99.60). Catalysed by precorrin-8X/cobalt-precorrin-8 methylmutase: cobH_1 (SOV_16350), cobH_2 (SOV_25670).
13. Cobyrinate => Cob(II)yrinate a,c diamide. Cobyrinate + 2 L-Glutamine + 2 ATP + 2 H2O <=> Cob(II)yrinate a,c diamide + 2 L-Glutamate + 2 ADP + 2 Orthophosphate (R05815, EC 6.3.5.11). Catalysed by cobyrinic acid a,c-diamide synthase: cobB (SOV_16360).

Cobalamin biosynthesis, cobyrinate a,c-diamide => cobalamin (module M00122, partly present)
1. Cob(II)yrinate a,c diamide => Adenosyl cobyrinate a,c diamide. 2 ATP + 2 Cob(II)yrinate a,c diamide + [Reduced NADPH---hemoprotein reductase] <=> 2 Triphosphate + 2 Adenosyl cobyrinate a,c diamide + [Oxidized NADPH---hemoprotein reductase] (R12184, EC 2.5.1.17). Catalysed by cob(I)alamin adenosyltransferase: yvqK (SOV_27190); cob(I)alamin adenosyltransferase: cobO_1 (SOV_07190), cobO_2 (SOV_25250).
2. Adenosyl cobyrinate a,c diamide => Adenosyl cobyrinate hexaamide. Adenosyl cobyrinate a,c diamide + 4 L-Glutamine + 4 ATP + 4 H2O <=> Adenosyl cobyrinate hexaamide + 4 L-Glutamate + 4 Orthophosphate + 4 ADP (R05225, EC 6.3.5.10). Catalysed by adenosylcobyric acid synthase: cobQ (SOV_16380).
3. Adenosyl cobyrinate hexaamide => Adenosyl cobinamide. ATP + Adenosyl cobyrinate hexaamide + (R)-1-Aminopropan-2-ol <=> ADP + Orthophosphate + Adenosyl cobinamide (R07302, EC 6.3.1.10). Catalysed by adenosylcobinamide-phosphate synthase: SOV_16390.
4. Adenosyl cobinamide => Adenosyl cobinamide phosphate. Adenosyl cobinamide + ATP <=> Adenosyl cobinamide phosphate + ADP (R05221, EC 2.7.1.156). Catalysed by adenosylcobinamide kinase / adenosylcobinamide-phosphate guanylyltransferase: cobU (SOV_16370). Alternatively: Adenosyl cobinamide + GTP <=> Adenosyl cobinamide phosphate + GDP (R06558, EC 2.7.1.156). Catalysed by adenosylcobinamide kinase / adenosylcobinamide-phosphate guanylyltransferase: cobU.
Alternative to steps 3-4: Adenosyl cobyrinate hexaamide => Adenosyl cobinamide phosphate. Adenosyl cobyrinate hexaamide + D-1-Aminopropan-2-ol O-phosphate + ATP <=> Adenosyl cobinamide phosphate + ADP + Orthophosphate (R06529, EC 6.3.1.10). Catalysed by adenosylcobinamide-phosphate synthase: SOV_16390.
5. Adenosyl cobinamide phosphate => Adenosine-GDP-cobinamide. Adenosyl cobinamide phosphate + GTP <=> Adenosine-GDP-cobinamide + Diphosphate (R05222, EC 2.7.7.62). Catalysed by adenosylcobinamide kinase / adenosylcobinamide-phosphate guanylyltransferase: cobU.
6. New starting compound: Dimethylbenzimidazole => N1-(5-Phospho-alpha-D-ribosyl)-5,6-dimethylbenzimidazole. Nicotinate D-ribonucleotide + Dimethylbenzimidazole <=> Nicotinate + N1-(5-Phospho-alpha-D-ribosyl)-5,6-dimethylbenzimidazole + H+ (R04148, EC 2.4.2.21). Catalysed by nicotinate-nucleotide--dimethylbenzimidazole phosphoribosyltransferase: cobT_3 (SOV_43880).
7. N1-(5-Phospho-alpha-D-ribosyl)-5,6-dimethylbenzimidazole => alpha-Ribazole. Reaction R04594.
8. Adenosine-GDP-cobinamide + alpha-Ribazole => Cobamide coenzyme. Cobamide coenzyme + GMP <=> Adenosine-GDP-cobinamide + alpha-Ribazole (R05223, EC 2.7.8.26). Catalysed by adenosylcobinamide-GDP ribazoletransferase: cobS (SOV_16400).

Cobalamin biosynthesis, aerobic, uroporphyrinogen III => precorrin 2 => cobyrinate a,c-diamide (module M00925, partly present)
1. Uroporphyrinogen III => Precorrin 2. Reaction R03194 (nasF), as in step 1 of module M00924.
2. Precorrin 2 => Precorrin 3A. S-Adenosyl-L-methionine + Precorrin 2 <=> S-Adenosyl-L-homocysteine + Precorrin 3A + H+ (R03948, EC 2.1.1.130). Catalysed by precorrin-2/cobalt-factor-2 C20-methyltransferase: cbiL.
3. Precorrin 3A => Precorrin 3B. Reaction R05217.
4. Precorrin 3B => Precorrin 4. S-Adenosyl-L-methionine + Precorrin 3B <=> S-Adenosyl-L-homocysteine + Precorrin 4 (R05180, EC 2.1.1.131). Catalysed by precorrin-3B C17-methyltransferase / cobalt-factor III methyltransferase: cbiH.
5. Precorrin 4 => Precorrin 5. S-Adenosyl-L-methionine + Precorrin 4 <=> S-Adenosyl-L-homocysteine + Precorrin 5 (R05181, EC 2.1.1.133). Catalysed by precorrin-4/cobalt-precorrin-4 C11-methyltransferase: cbiF.
6. Precorrin 5 => Precorrin 6X. Reaction R05219.
7. Precorrin 6X => Precorrin 6Y. Precorrin 6Y + NADP+ <=> Precorrin 6X + NADPH + H+ (R05150, EC 1.3.1.54). Catalysed by precorrin-6A/cobalt-precorrin-6A reductase: cobK.
8. Precorrin 6Y => Precorrin 8X. Reaction R05149.
9. Precorrin 8X <=> Hydrogenobyrinate (R05177, EC 5.4.99.61). Catalysed by precorrin-8X/cobalt-precorrin-8 methylmutase: cobH_1, cobH_2.
10. Hydrogenobyrinate => Hydrogenobyrinate a,c diamide. Hydrogenobyrinate + 2 L-Glutamine + 2 ATP + 2 H2O <=> Hydrogenobyrinate a,c diamide + 2 Orthophosphate + 2 L-Glutamate + 2 ADP (R05224, EC 6.3.5.9). Catalysed by cobyrinic acid a,c-diamide synthase: cobB.
11. Hydrogenobyrinate a,c diamide => Cob(II)yrinate a,c diamide. Hydrogenobyrinate a,c diamide + Cobalt ion + ATP + H2O <=> Cob(II)yrinate a,c diamide + Orthophosphate + ADP + H+ (R05227, EC 6.6.1.2). Catalysed by cobaltochelatase CobN: cobN_1 (SOV_25140), cobN_4 (SOV_26130).

Heme biosynthesis, plants and bacteria, glutamate => heme (module M00121, partly present)
1. L-Glutamate => L-Glutamyl-tRNA(Glu). tRNA(Glu) + L-Glutamate + ATP <=> L-Glutamyl-tRNA(Glu) + Diphosphate + AMP (R05578, EC 6.1.1.17). Catalysed by glutamyl-tRNA synthetase: gltX1 (SOV_31200), gltX2 (SOV_41800).
2. L-Glutamyl-tRNA(Glu) => (S)-4-Amino-5-oxopentanoate. L-Glutamyl-tRNA(Glu) + NADPH + H+ <=> (S)-4-Amino-5-oxopentanoate + tRNA(Glu) + NADP+ (R04109, EC 1.2.1.70). Catalysed by glutamyl-tRNA reductase: hemA (SOV_45940).
3. (S)-4-Amino-5-oxopentanoate => 5-Aminolevulinate. 5-Aminolevulinate <=> (S)-4-Amino-5-oxopentanoate (R02272, EC 5.4.3.8). Catalysed by glutamate-1-semialdehyde 2,1-aminomutase: hemL (SOV_45900).
4. 5-Aminolevulinate => Porphobilinogen. 2 5-Aminolevulinate <=> Porphobilinogen + 2 H2O (R00036, EC 4.2.1.24). Catalysed by porphobilinogen synthase: hemB (SOV_45910).
5. Porphobilinogen => Hydroxymethylbilane. 4 Porphobilinogen + H2O <=> Hydroxymethylbilane + 4 Ammonia (R00084, EC 2.5.1.61). Catalysed by hydroxymethylbilane synthase: hemC (SOV_45930).
6. Hydroxymethylbilane => Uroporphyrinogen III. Hydroxymethylbilane <=> Uroporphyrinogen III + H2O (R03165, EC 4.2.1.75). Catalysed by uroporphyrinogen III methyltransferase / synthase: nasF.
7. Uroporphyrinogen III => Coproporphyrinogen III. Uroporphyrinogen III <=> Coproporphyrinogen III + 4 CO2 (R03197, EC 4.1.1.37). Catalysed by uroporphyrinogen decarboxylase: hemE_1 (SOV_08010), hemE_2 (SOV_08150), hemE_4 (SOV_32180), SOV_42910, hemE_5 (SOV_47190).
8. Coproporphyrinogen III => Protoporphyrinogen IX. Reaction R03220 or R06895.
9. Protoporphyrinogen IX => Protoporphyrin. Reaction R03222 or R09489 or R12605.
10. Protoporphyrin => Heme. Reaction R00310.

Further reactions
Cob(I)yrinate a,c diamide => Adenosyl cobyrinate a,c diamide. Cob(I)yrinate a,c diamide + ATP <=> Adenosyl cobyrinate a,c diamide + Triphosphate (R05220, EC 2.5.1.17). Catalysed by cob(I)alamin adenosyltransferase: yvqK; cob(I)alamin adenosyltransferase: cobO_1, cobO_2.
Uroporphyrinogen I => Coproporphyrinogen I. Uroporphyrinogen I <=> Coproporphyrinogen I + 4 CO2 (R04972, EC 4.1.1.37). Catalysed by uroporphyrinogen decarboxylase: hemE_1, hemE_2, hemE_4, SOV_42910, hemE_5.
Protoporphyrin => Magnesium protoporphyrin. ATP + Protoporphyrin + Magnesium cation + H2O <=> ADP + Orthophosphate + Magnesium protoporphyrin + 2 H+ (R03877, EC 6.6.1.1). Catalysed by magnesium chelatase subunit D: bchI_2 (SOV_25090), bchI_3 (SOV_25740); magnesium chelatase subunit I: bchI_1 (SOV_25080), bchI_4 (SOV_25750).
Fe2+ => Fe3+. Oxygen + 4 Fe2+ + 4 H+ <=> 4 Fe3+ + 2 H2O (R00078, EC 1.16.3.1). Catalysed by bacterioferritin: bfr (SOV_43660).
Cob(I)alamin => Cobamide coenzyme. ATP + Cob(I)alamin <=> Triphosphate + Cobamide coenzyme (R01492, EC 2.5.1.17). Catalysed by cob(I)alamin adenosyltransferase: yvqK; cob(I)alamin adenosyltransferase: cobO_1, cobO_2.
L-Threonine => L-Threonine O-3-phosphate. L-Threonine + ATP <=> L-Threonine O-3-phosphate + ADP (R06531, EC 2.7.1.177). Catalysed by L-threonine kinase: pduX (SOV_16410).
L-Threonine O-3-phosphate => D-1-Aminopropan-2-ol O-phosphate. L-Threonine O-3-phosphate <=> D-1-Aminopropan-2-ol O-phosphate + CO2 (R06530, EC 4.1.1.81). Catalysed by threonine-phosphate decarboxylase: cobD (SOV_16420).
Cobinamide => Adenosyl cobinamide. ATP + Cobinamide <=> Triphosphate + Adenosyl cobinamide (R07268, EC 2.5.1.17). Catalysed by cob(I)alamin adenosyltransferase: yvqK; cob(I)alamin adenosyltransferase: cobO_1, cobO_2.

Modules complete in this genome
Heme biosynthesis, archaea, siroheme => heme (M00847)
